# Protein biosynthesis > mRNA quality control > NGD No-Go Decay > DOM34-HBS1 aberrant mRNA detection complex > component DOM34/LML1

Organism: Magnolia biondii
Source: MapMan bin assignment (PLAZA 5.0)

Genes assigned to this bin (1):
- MBI11_g04280_MAGBIO

Identifier: 17.3.3.1.1
Parent bin: Protein biosynthesis > mRNA quality control > NGD No-Go Decay > DOM34-HBS1 aberrant mRNA detection complex
